maker-scaffold00227-augustus-gene-1.20 targets (part 4 of 4)
Castanea mollissima, PlantRegMap

Genes with the motif in their promoter, continued:
maker-scaffold00160-augustus-gene-1.15, g28019, g10154, g3795, maker-scaffold00290-augustus-gene-0.43, g73010, g38132, g73164, g29438, g32209, g63477, snap_masked-scaffold04229-abinit-gene-0.5, maker-scaffold21710-snap-gene-0.6, g57320, maker-scaffold05190-snap-gene-0.18, snap_masked-scaffold00132-abinit-gene-0.16, g9333, snap_masked-scaffold15484-abinit-gene-0.3, g7322, maker-scaffold00244-snap-gene-0.40, augustus_masked-scaffold03653-abinit-gene-0.0, maker-scaffold01215-snap-gene-0.39, g47434, g35011, g66209,
g55929, maker-scaffold05159-snap-gene-0.22, g18425, maker-scaffold27382-augustus-gene-0.2, g68069, g56811, g29279, g1299, g3521, g45696, maker-scaffold05897-augustus-gene-0.11, g36568, maker-scaffold01789-snap-gene-0.37, g13361, g49213, g43863, g60298, g26710, g34596, snap_masked-scaffold09501-abinit-gene-0.9, g49332, g11722, snap_masked-scaffold01107-abinit-gene-0.31, maker-scaffold02059-augustus-gene-0.37, g39202,
g59810, g29008, g49378, g13091, maker-scaffold14763-snap-gene-0.4, snap_masked-scaffold07351-abinit-gene-0.10, maker-scaffold02908-augustus-gene-0.24, maker-scaffold04752-augustus-gene-0.11, g76547, g28437, maker-scaffold01704-augustus-gene-0.26, snap_masked-scaffold13416-abinit-gene-0.1, maker-scaffold00703-augustus-gene-0.37, g19877, g31244, g49471, maker-scaffold11424-augustus-gene-0.8, g58044, g46691, g13818, maker-scaffold05130-augustus-gene-0.14, g4886, maker-scaffold35222-augustus-gene-0.0, g42189, maker-scaffold02795-augustus-gene-0.15,
g61870, maker-scaffold12133-snap-gene-0.4, g71082, g45015, g72273, g54411, snap_masked-scaffold01945-abinit-gene-0.28, g11501, g8379, maker-scaffold00016-augustus-gene-0.26, g12813, maker-scaffold03287-augustus-gene-0.18, maker-scaffold12485-augustus-gene-0.4, g48383, g2838, g43954, snap_masked-scaffold10086-abinit-gene-0.5, g11322, g8532, g67225, maker-scaffold00124-snap-gene-1.27, g33356, g9878, g20599, g43885,
augustus_masked-scaffold18877-abinit-gene-0.2, maker-scaffold02016-snap-gene-0.26, g9284, maker-scaffold03134-snap-gene-0.15, g69541, g74457, g29021, g44047, g64257, g28089, maker-scaffold16535-snap-gene-0.7, g31970, g42867, g99, maker-scaffold05071-snap-gene-0.23, g62641, g49972, g79122, maker-scaffold04083-augustus-gene-0.23, maker-scaffold00231-snap-gene-0.49, snap_masked-scaffold00736-abinit-gene-0.27, maker-scaffold00202-augustus-gene-1.18, augustus_masked-scaffold04059-abinit-gene-0.0, g22648, maker-scaffold09096-snap-gene-0.15,
g75007, snap_masked-scaffold01919-abinit-gene-0.11, g1282, g4450, g7483, augustus_masked-scaffold06329-abinit-gene-0.1, g47736, augustus_masked-scaffold01169-abinit-gene-0.11, g15093, g72726, g62486, maker-scaffold06361-snap-gene-0.11, g63195, g38777, maker-scaffold00364-snap-gene-1.14, g16750, maker-scaffold11878-snap-gene-0.3, g35604, g69849, maker-scaffold03852-augustus-gene-0.12, g53435, g66190, maker-scaffold04293-snap-gene-0.20, g8904, augustus_masked-scaffold01817-abinit-gene-0.7,
maker-scaffold05986-snap-gene-0.21, g54795, g73424, g9225, maker-scaffold04829-snap-gene-0.16, g75263, g68333, g5002, maker-scaffold11579-snap-gene-0.17, g13907, augustus_masked-scaffold07111-abinit-gene-0.3, augustus_masked-scaffold01519-abinit-gene-0.16, g64348, snap_masked-scaffold00994-abinit-gene-0.29, augustus_masked-scaffold04405-abinit-gene-0.0, g32533, g18712, g13487, maker-scaffold06997-snap-gene-0.15, g52501, g47346, g41278, snap_masked-scaffold03209-abinit-gene-0.6, g4096, maker-scaffold02809-augustus-gene-0.15,
maker-scaffold13929-augustus-gene-0.9, augustus_masked-scaffold09769-abinit-gene-0.0, g3768, maker-scaffold33778-snap-gene-0.3, g18518, g26127, g16893, g33869, maker-scaffold00396-snap-gene-1.13, maker-scaffold00970-augustus-gene-0.39, maker-scaffold00795-snap-gene-0.54, augustus_masked-scaffold00571-abinit-gene-0.8, g40828, g26068, maker-scaffold00702-snap-gene-0.45, g38579, g48750, maker-scaffold05705-snap-gene-0.17, g39646, augustus_masked-scaffold03445-abinit-gene-0.7, g51886, g43450, snap_masked-scaffold02103-abinit-gene-0.12, g24177, g744,
g38979, augustus_masked-scaffold04170-abinit-gene-0.0, g50887, snap_masked-scaffold29589-abinit-gene-0.1, g64876, g17879, g42873, maker-scaffold08423-snap-gene-0.15, g31451, maker-scaffold03684-augustus-gene-0.17, g54259, g19775, g27930, g11442, maker-scaffold18837-snap-gene-0.7, maker-scaffold02051-snap-gene-0.14, g19790, g33672, maker-scaffold03480-snap-gene-0.20, maker-scaffold00236-snap-gene-0.28, g26505, g64484, g32216, g18491, g652,
augustus_masked-scaffold02957-abinit-gene-0.1, maker-scaffold03279-augustus-gene-0.20, g44957, maker-scaffold00612-augustus-gene-0.37, g67932, g29162, g54403, maker-scaffold02873-augustus-gene-0.24, g14136, g36107, g43851, g18466, maker-scaffold07286-snap-gene-0.7, g44687, g25095, g44778, maker-scaffold02537-augustus-gene-0.11, g28409, g7773, g13508, snap_masked-scaffold14533-abinit-gene-0.1, g2024, g4713, augustus_masked-scaffold01186-abinit-gene-0.1, g14482,
g4514, maker-scaffold37003-snap-gene-0.3, maker-scaffold02121-augustus-gene-0.22, g48537, g522, maker-scaffold00729-snap-gene-0.48, g38318, g9452, snap_masked-scaffold40411-abinit-gene-0.1, g7445, g64402, g71076, g58051, g10326, g48428, g17291, snap_masked-scaffold06515-abinit-gene-0.11, g42473, g50177, maker-scaffold03975-snap-gene-0.23, snap_masked-scaffold30598-abinit-gene-0.0, g50879, g7407, g29328, maker-scaffold00173-augustus-gene-1.20,
snap_masked-scaffold22027-abinit-gene-0.2, g17371, g57713, maker-scaffold01859-augustus-gene-0.25, maker-scaffold03832-augustus-gene-0.18, g25352, maker-scaffold02713-augustus-gene-0.23, g1672, maker-scaffold10972-snap-gene-0.6, g45536, g1961, g55045, maker-scaffold00444-snap-gene-0.55, g18288, g1772, maker-scaffold00060-snap-gene-1.68, g62143, g39813, maker-scaffold16654-snap-gene-0.3, g15940, maker-scaffold00315-augustus-gene-0.14, g31101, g53516, g67386, g36269,
g24291, augustus_masked-scaffold17750-abinit-gene-0.0, g62010, g54780, g23236, g10183, g21104, maker-scaffold00193-augustus-gene-0.38, augustus_masked-scaffold01757-abinit-gene-0.8, augustus_masked-scaffold18905-abinit-gene-0.0, g4022, g52136, g65820, augustus_masked-scaffold01518-abinit-gene-0.4, g39306, augustus_masked-scaffold00522-abinit-gene-0.6, g43286, g46140, g66580, augustus_masked-scaffold04795-abinit-gene-0.4, augustus_masked-scaffold01223-abinit-gene-0.2, g45804, maker-scaffold01226-augustus-gene-0.37, g35611, g54197,
maker-scaffold03984-augustus-gene-0.27, g34658, maker-scaffold03644-augustus-gene-0.20, g5976, maker-scaffold00199-augustus-gene-1.21, maker-scaffold03619-augustus-gene-0.21, maker-scaffold00377-augustus-gene-0.32, g44474, augustus_masked-scaffold02463-abinit-gene-0.2, g73497, snap_masked-scaffold05002-abinit-gene-0.9, maker-scaffold03712-snap-gene-0.21, g74167, g32827, g53772, maker-scaffold00610-snap-gene-0.41, maker-scaffold22544-augustus-gene-0.2, g3058, g14143, maker-scaffold00681-augustus-gene-0.18, g64930, g39171, g32513, g20476, g4084,
g53058, augustus_masked-scaffold13315-abinit-gene-0.1, g10804, g48591, augustus_masked-scaffold08999-abinit-gene-0.0, g4216, maker-scaffold01334-augustus-gene-0.31, maker-scaffold09108-augustus-gene-0.9, maker-scaffold18791-snap-gene-0.2, g59119, g50456, g30477, g31868, g72575, maker-scaffold06665-augustus-gene-0.12, g29832, g44155, snap_masked-scaffold04506-abinit-gene-0.9, g55975, g64010, g51458, augustus_masked-scaffold03606-abinit-gene-0.8, g55089, g37634, g48506,
snap_masked-scaffold00562-abinit-gene-0.24, maker-scaffold17049-snap-gene-0.7, g26437, g21627, g60412, maker-scaffold01220-augustus-gene-0.21, g40265, augustus_masked-scaffold07634-abinit-gene-0.1, g35859, augustus_masked-scaffold04515-abinit-gene-0.2, g16589, g58123, augustus_masked-scaffold00566-abinit-gene-1.3, maker-scaffold10840-augustus-gene-0.8, g20437, g57058, g51102, g60283, g38529, maker-scaffold03748-augustus-gene-0.13, g6904, g36845, g17279, maker-scaffold01294-snap-gene-0.32, g4205,
g645, g51992, snap_masked-scaffold00081-abinit-gene-0.16, maker-scaffold19876-augustus-gene-0.2, g1702, maker-scaffold02795-augustus-gene-0.14, g30224, maker-scaffold01078-augustus-gene-0.20, maker-scaffold00456-snap-gene-0.37, g29237, maker-scaffold01617-snap-gene-0.23, maker-scaffold04161-snap-gene-0.25, g48419, g43619, g42344, g2953, maker-scaffold26050-snap-gene-0.6, g27083, maker-scaffold00392-augustus-gene-0.39, augustus_masked-scaffold00095-abinit-gene-1.5, snap_masked-scaffold16595-abinit-gene-0.3, maker-scaffold28348-snap-gene-0.4, g6805, g46197, g45158,
maker-scaffold04986-snap-gene-0.14, maker-scaffold08892-snap-gene-0.2, maker-scaffold10186-augustus-gene-0.11, g14592, g9094, g7830, g11810, maker-scaffold12592-augustus-gene-0.6, maker-scaffold31803-snap-gene-0.3, g58293, g15915, maker-scaffold00294-snap-gene-1.29, g11828, g11416, g8530, maker-scaffold26739-snap-gene-0.4, maker-scaffold02730-snap-gene-0.34, augustus_masked-scaffold01515-abinit-gene-0.1, g18774, g24829, g9885, maker-scaffold07037-snap-gene-0.9, g40437, maker-scaffold11821-snap-gene-0.1, g50127,
g7067, g73395, g29493, g7086, g18535, g44506, g67267, g60911, g47297, maker-scaffold01265-augustus-gene-0.32, g39134, maker-scaffold05849-augustus-gene-0.14, g42307, snap_masked-scaffold00110-abinit-gene-0.26, g20296, g8717, augustus_masked-scaffold37822-abinit-gene-0.0, g39384, g60015, maker-scaffold25179-snap-gene-0.7, maker-scaffold03514-snap-gene-0.14, g29166, g46054, augustus_masked-scaffold25801-abinit-gene-0.0, augustus_masked-scaffold00060-abinit-gene-1.14,
g54414, g18176, g69276, g68966, g76663, g27740, snap_masked-scaffold03815-abinit-gene-0.12, g5485, maker-scaffold10511-augustus-gene-0.7, g28849, g49749, g2034, augustus_masked-scaffold00193-abinit-gene-0.0, g16531, g19371, g29256, g49594, g31182, g19521, maker-scaffold25244-snap-gene-0.5, maker-scaffold01412-snap-gene-0.13, augustus_masked-scaffold00086-abinit-gene-0.0, g21261, g43205, g5917,
g20180, g29196, maker-scaffold02480-snap-gene-0.23, g27554, g14800, g23929, augustus_masked-scaffold03858-abinit-gene-0.4, g31633, g55417, maker-scaffold02907-augustus-gene-0.28, g67702, maker-scaffold00198-snap-gene-1.28, g23290, g35548, g1424, maker-scaffold17038-augustus-gene-0.3, maker-scaffold07167-augustus-gene-0.11, maker-scaffold02075-snap-gene-0.26, g40654, maker-scaffold00213-snap-gene-0.38, augustus_masked-scaffold09986-abinit-gene-0.2, g54475, g58760, maker-scaffold04603-snap-gene-0.26, g33571,
g27062, g8509, maker-scaffold02555-snap-gene-0.28, g40141, g39253, maker-scaffold09831-snap-gene-0.9, maker-scaffold09004-snap-gene-0.5, maker-scaffold00674-snap-gene-0.45, g53179, g71198, g12860, snap_masked-scaffold13046-abinit-gene-0.1, g27641, g10795, augustus_masked-scaffold01366-abinit-gene-0.10, g53650, g16292, g66541, g38625, g3700, g30880, snap_masked-scaffold07269-abinit-gene-0.7, g57047, g50707, g912,
g29875, g32512, maker-scaffold00136-augustus-gene-0.32, augustus_masked-scaffold10320-abinit-gene-0.0, g4694, g51550, g10629, maker-scaffold00017-snap-gene-2.30, g55166, g60792, maker-scaffold00052-augustus-gene-0.28, g27624, g20363, maker-scaffold01291-snap-gene-0.29, g34638, g5234, g73703, augustus_masked-scaffold01237-abinit-gene-0.2, g78714, g24912, g12766, maker-scaffold14129-augustus-gene-0.7, g62629, maker-scaffold07681-augustus-gene-0.4, g23071,
g15622, g53701, g25620, g63624, g8708, g24922, snap_masked-scaffold38257-abinit-gene-0.1, augustus_masked-scaffold00665-abinit-gene-0.8, snap_masked-scaffold17509-abinit-gene-0.2, g42521, g24775, g52823, g16424, g5882, g40675, g16363, g64506, g12922, g63000, g34909, g38421, g26415, g55869, snap_masked-scaffold02698-abinit-gene-0.11, g46052,
g45228, maker-scaffold00686-augustus-gene-0.42, maker-scaffold00161-snap-gene-1.31, g40846, maker-scaffold00084-augustus-gene-1.39, g9003, maker-scaffold18874-snap-gene-0.3, g77978, maker-scaffold25229-snap-gene-0.4, g35853, maker-scaffold01657-snap-gene-0.23, g34922, g29852, maker-scaffold16271-augustus-gene-0.7, maker-scaffold00524-augustus-gene-0.42, maker-scaffold08990-snap-gene-0.9, maker-scaffold10911-augustus-gene-0.10, maker-scaffold10010-augustus-gene-0.3, g18682, g46096, g44144, g63620, g48766, g3275, augustus_masked-scaffold05621-abinit-gene-0.1,
snap_masked-scaffold00415-abinit-gene-0.15, g29441, g62752, g25737, g19210, snap_masked-scaffold13670-abinit-gene-0.6, g69121, g44539, maker-scaffold07355-snap-gene-0.15, g28941, g4515, maker-scaffold02170-snap-gene-0.26, g50394, g36558, g38730, maker-scaffold00305-augustus-gene-1.15, maker-scaffold00778-augustus-gene-0.34, g6330, snap_masked-scaffold06290-abinit-gene-0.4, maker-scaffold11220-snap-gene-0.4, g4851, maker-scaffold20749-augustus-gene-0.1, maker-scaffold00115-snap-gene-0.54, g38595, augustus_masked-scaffold02499-abinit-gene-0.1,
augustus_masked-scaffold14983-abinit-gene-0.0, snap_masked-scaffold15648-abinit-gene-0.2, g7666, g9569, maker-scaffold02999-snap-gene-0.29, g6942, g67816, g17102, g161, g52438, g5067, g35471, maker-scaffold02834-snap-gene-0.22, g14536, g15485, maker-scaffold03563-snap-gene-0.28, g22005, g53051, g39729, g64347, maker-scaffold01954-augustus-gene-0.26, g49537, snap_masked-scaffold03156-abinit-gene-0.21, maker-scaffold00400-augustus-gene-0.42, g63682,
snap_masked-scaffold02738-abinit-gene-0.15, maker-scaffold01220-snap-gene-0.26, augustus_masked-scaffold00939-abinit-gene-0.7, snap_masked-scaffold00900-abinit-gene-0.29, maker-scaffold00285-augustus-gene-0.35, g38434, g58399, maker-scaffold32126-augustus-gene-0.1, g3746, maker-scaffold15370-augustus-gene-0.4, maker-scaffold04968-snap-gene-0.17, augustus_masked-scaffold11082-abinit-gene-0.4, maker-scaffold00004-snap-gene-0.41, maker-scaffold05221-snap-gene-0.7, g15404, g59492, maker-scaffold09736-snap-gene-0.11, g57351, g47702, g70709, g8261, g54323, g15204, g64969, g13357,
g64158, augustus_masked-scaffold00497-abinit-gene-0.9, g45676, g64731, maker-scaffold00520-augustus-gene-0.39, maker-scaffold00819-snap-gene-0.48, g52893, g37431, g23687, g42331, maker-scaffold02811-augustus-gene-0.20, g36642, maker-scaffold03279-augustus-gene-0.19, maker-scaffold06178-augustus-gene-0.12, maker-scaffold05368-snap-gene-0.16, g30608, maker-scaffold00001-augustus-gene-0.20, g30359, maker-scaffold00253-augustus-gene-0.36, augustus_masked-scaffold03777-abinit-gene-0.0, g50065, g3454, augustus_masked-scaffold00130-abinit-gene-1.1, g75955, g60274,
g77102, g12588, maker-scaffold27285-snap-gene-0.4, g72579, augustus_masked-scaffold03193-abinit-gene-0.4, maker-scaffold00302-snap-gene-0.44, augustus_masked-scaffold10435-abinit-gene-0.0, g53827, maker-scaffold09516-augustus-gene-0.8, g76099, maker-scaffold06295-snap-gene-0.12, g27540, g68461, augustus_masked-scaffold24707-abinit-gene-0.0, augustus_masked-scaffold03724-abinit-gene-0.8, g71588, g47904, maker-scaffold23947-snap-gene-0.3, g36128, maker-scaffold24609-snap-gene-0.1, g69370, g41551, g23026, augustus_masked-scaffold20166-abinit-gene-0.0, g38688,
maker-scaffold08031-augustus-gene-0.5, maker-scaffold03307-augustus-gene-0.20, maker-scaffold06098-augustus-gene-0.10, g35121, maker-scaffold06048-snap-gene-0.8, g71041, g40765, maker-scaffold00361-snap-gene-1.13, g51348, g62366, g64466, maker-scaffold02510-augustus-gene-0.20, g8340, g39020, augustus_masked-scaffold08402-abinit-gene-0.0, g13784, maker-scaffold26655-snap-gene-0.1, g25129, augustus_masked-scaffold22394-abinit-gene-0.0, g35927, maker-scaffold09526-snap-gene-0.8, maker-scaffold05072-snap-gene-0.20, snap_masked-scaffold05799-abinit-gene-0.16, g70702, augustus_masked-scaffold00068-abinit-gene-1.4,
maker-scaffold05678-snap-gene-0.10, g53024, g74798, g32910, g3015, g59681, g56515, maker-scaffold10802-augustus-gene-0.8, g38209, g41824, g30507, g47279, g56585, g60083, g37817, snap_masked-scaffold02454-abinit-gene-0.11, snap_masked-scaffold09497-abinit-gene-0.1, g32104, maker-scaffold12247-augustus-gene-0.4, maker-scaffold01089-augustus-gene-0.34, maker-scaffold07247-augustus-gene-0.8, g15928, maker-scaffold00083-augustus-gene-0.28, g59402, g64273,
g26256, g59614, maker-scaffold23811-augustus-gene-0.6, g2554, g57118, maker-scaffold06195-augustus-gene-0.7, g42194, augustus_masked-scaffold13785-abinit-gene-0.1, augustus_masked-scaffold00937-abinit-gene-0.3, maker-scaffold13201-snap-gene-0.3, maker-scaffold23053-snap-gene-0.3, g24976, maker-scaffold01427-augustus-gene-0.23, maker-scaffold00988-augustus-gene-0.37, maker-scaffold00634-augustus-gene-0.44, g45775, g56201, g57238, g13101, g16508, augustus_masked-scaffold00192-abinit-gene-0.5, augustus_masked-scaffold04043-abinit-gene-0.2, g67611, augustus_masked-scaffold19930-abinit-gene-0.0, g44516,
g45758, g39578, maker-scaffold15967-augustus-gene-0.4, g44324, g73632, g12325, g58375, maker-scaffold15871-snap-gene-0.8, maker-scaffold10662-snap-gene-0.11, g34627, g52374, g49020, maker-scaffold05657-snap-gene-0.13, g19064, g72461, g67237, maker-scaffold01699-snap-gene-0.20, g71826, g75064, g23460, g40763, augustus_masked-scaffold04368-abinit-gene-0.3, augustus_masked-scaffold07356-abinit-gene-0.3, snap_masked-scaffold23086-abinit-gene-0.1, g26110,
g30170, g46112, g14463, g30171, maker-scaffold10059-snap-gene-0.11, g6551, g67695, g44385, maker-scaffold03766-snap-gene-0.26, g16839, g11262, g67698, g5578, maker-scaffold01062-augustus-gene-0.34, augustus_masked-scaffold00093-abinit-gene-0.8, augustus_masked-scaffold00275-abinit-gene-1.2, augustus_masked-scaffold00051-abinit-gene-1.0, g17501, maker-scaffold00003-snap-gene-2.41, maker-scaffold01888-snap-gene-0.20, augustus_masked-scaffold06427-abinit-gene-0.6, maker-scaffold02723-snap-gene-0.19, snap_masked-scaffold01262-abinit-gene-0.27, g7659, g33374,
g37153, g29324, maker-scaffold02695-augustus-gene-0.26, g50648, g14904, g57307, g37976, g32694, g2489, maker-scaffold04945-augustus-gene-0.14, maker-scaffold00292-augustus-gene-0.22, g56654, g63516, g1580, g55025, maker-scaffold11822-augustus-gene-0.3, g1295, g36427, g20650, g73246, g61461, maker-scaffold02285-augustus-gene-0.26, g27656, g44008, g22712,
g662, g28514, g60631, g14833, maker-scaffold23555-snap-gene-0.7, maker-scaffold01092-snap-gene-0.45, augustus_masked-scaffold00405-abinit-gene-1.4, g31648, maker-scaffold02269-augustus-gene-0.29, maker-scaffold03600-snap-gene-0.18, maker-scaffold03652-snap-gene-0.20, g9229, g67779, maker-scaffold05562-augustus-gene-0.23, g58633, g51910, maker-scaffold37092-snap-gene-0.3, g33971, maker-scaffold08209-augustus-gene-0.9, snap_masked-scaffold04530-abinit-gene-0.4, g7327, maker-scaffold09039-snap-gene-0.10, maker-scaffold03134-snap-gene-0.16, maker-scaffold06588-augustus-gene-0.10, g30236,
g17900, maker-scaffold21280-snap-gene-0.6, g14372, g12196, g42863, g20768, maker-scaffold14567-augustus-gene-0.5, maker-scaffold22319-augustus-gene-0.3, g24801, maker-scaffold12855-augustus-gene-0.4, g65745, snap_masked-scaffold02154-abinit-gene-0.13, g23009, g61977, g22906, maker-scaffold27485-augustus-gene-0.4, augustus_masked-scaffold06192-abinit-gene-0.1, g17861, g33828, augustus_masked-scaffold04236-abinit-gene-0.0, g19852, maker-scaffold20208-snap-gene-0.4, maker-scaffold03845-augustus-gene-0.19, g37579, g54406,
g60400, g50421, g74294, g3780, maker-scaffold03338-augustus-gene-0.15, g14268, g68653, maker-scaffold06300-augustus-gene-0.20, g38887, g45601, g28769, g35769, g43865, g51191, g1092, g54900, g23151, g46256, maker-scaffold11285-snap-gene-0.6, g41450, g33697, g35793, g33417, maker-scaffold00503-augustus-gene-1.13, g33889,
maker-scaffold00926-augustus-gene-0.23, g38698, g56242, g59378, g46268, g40816, augustus_masked-scaffold06596-abinit-gene-0.1, g50428, maker-scaffold01274-augustus-gene-0.32, augustus_masked-scaffold08655-abinit-gene-0.1, augustus_masked-scaffold02253-abinit-gene-0.3, snap_masked-scaffold00861-abinit-gene-0.16, g41911, maker-scaffold08693-snap-gene-0.8, g38573, g71287, maker-scaffold01946-snap-gene-0.42, maker-scaffold05035-snap-gene-0.6, maker-scaffold13611-snap-gene-0.6, g12851, g65396, snap_masked-scaffold07118-abinit-gene-0.13, g16627, g44491, g41692,
g38162, g547, g8650, maker-scaffold19835-augustus-gene-0.2, augustus_masked-scaffold02789-abinit-gene-0.3, g69543, g37896, maker-scaffold04545-augustus-gene-0.16, augustus_masked-scaffold09201-abinit-gene-0.2, g45200, g29790, g49726, maker-scaffold05999-snap-gene-0.15, augustus_masked-scaffold02520-abinit-gene-0.4, g42838, g14638, maker-scaffold01290-augustus-gene-0.19, g46849, maker-scaffold01097-snap-gene-0.42, maker-scaffold05031-augustus-gene-0.10, g58992, maker-scaffold03363-augustus-gene-0.12, maker-scaffold07101-snap-gene-0.17, g6576, maker-scaffold02447-snap-gene-0.14,
g32701, maker-scaffold01047-augustus-gene-0.41, g52560, g24331, maker-scaffold03453-snap-gene-0.16, maker-scaffold02718-augustus-gene-0.12, g12979, g65012, maker-scaffold08826-snap-gene-0.16, g7040, g50338, g52928, g44461, maker-scaffold15633-snap-gene-0.3, g43588, maker-scaffold03350-snap-gene-0.23, augustus_masked-scaffold10348-abinit-gene-0.0, augustus_masked-scaffold11613-abinit-gene-0.2, g63905, maker-scaffold17132-augustus-gene-0.2, maker-scaffold00094-snap-gene-1.46, augustus_masked-scaffold15777-abinit-gene-0.0, g31832, augustus_masked-scaffold07136-abinit-gene-0.2, g42318,
g47104, g4829, maker-scaffold17072-snap-gene-0.3, maker-scaffold03962-augustus-gene-0.14, g77563, g24857, maker-scaffold00568-snap-gene-0.19, maker-scaffold09615-augustus-gene-0.12, augustus_masked-scaffold11764-abinit-gene-0.0, g36693, maker-scaffold03162-augustus-gene-0.21, g5751, maker-scaffold04113-augustus-gene-0.9, g5075, g40688, g19846, g41141, maker-scaffold16016-augustus-gene-0.5, maker-scaffold07565-augustus-gene-0.8, maker-scaffold03950-augustus-gene-0.22, g15889, g52344, g26248, maker-scaffold08205-augustus-gene-0.12, g2579,
maker-scaffold00064-augustus-gene-0.33, g73874, snap_masked-scaffold09814-abinit-gene-0.6, g43933, g4711, g17564, maker-scaffold00255-snap-gene-0.44, maker-scaffold13746-augustus-gene-0.6, g62104, g20013, g57482, maker-scaffold00042-snap-gene-1.44, g20532, augustus_masked-scaffold00110-abinit-gene-1.10, augustus_masked-scaffold00618-abinit-gene-0.3, g32916, g64795, g28722, maker-scaffold09718-snap-gene-0.7, maker-scaffold06097-augustus-gene-0.5, g44189, g60427, g46372, g2672, maker-scaffold00423-snap-gene-1.9,
g76796, g70937, maker-scaffold11277-augustus-gene-0.5, maker-scaffold05773-snap-gene-0.12, augustus_masked-scaffold14876-abinit-gene-0.1, g50106, maker-scaffold02451-snap-gene-0.33, g15426, maker-scaffold08629-augustus-gene-0.7, augustus_masked-scaffold00466-abinit-gene-0.9, g56083, augustus_masked-scaffold03058-abinit-gene-0.8, g25432, augustus_masked-scaffold00026-abinit-gene-1.9, maker-scaffold03988-snap-gene-0.27, augustus_masked-scaffold32775-abinit-gene-0.0, g64630, g71470, g36856, g34158, g35696, snap_masked-scaffold06143-abinit-gene-0.12, g3903, g69461, g56332,
maker-scaffold05659-snap-gene-0.19, g13480, g67425, g5568, snap_masked-scaffold18318-abinit-gene-0.1, g6855, g70076, g6339, g35479, maker-scaffold04881-augustus-gene-0.17, augustus_masked-scaffold04550-abinit-gene-0.6, g31344, g48275, g10432, g16862, g14634, g16344, g421, maker-scaffold04432-snap-gene-0.16, g24442, maker-scaffold00032-augustus-gene-0.16, snap_masked-scaffold00200-abinit-gene-0.21, g49886, maker-scaffold01487-augustus-gene-0.23, augustus_masked-scaffold03740-abinit-gene-0.3,
g50900, g65473, maker-scaffold17913-snap-gene-0.3, g63233, g49143, g38536, g49631, maker-scaffold08116-augustus-gene-0.10, g15248, g30623, maker-scaffold00552-augustus-gene-1.5, g33590, maker-scaffold06246-augustus-gene-0.10, augustus_masked-scaffold21433-abinit-gene-0.2, maker-scaffold04295-snap-gene-0.19, maker-scaffold00642-augustus-gene-0.52, snap_masked-scaffold05163-abinit-gene-0.7, snap_masked-scaffold06951-abinit-gene-0.8, augustus_masked-scaffold03370-abinit-gene-0.6, g51649, maker-scaffold05224-augustus-gene-0.17, maker-scaffold00356-snap-gene-0.35, g30419, g60282, g26262,
g23750, g75048, maker-scaffold00900-augustus-gene-0.39, maker-scaffold08561-snap-gene-0.13, augustus_masked-scaffold05949-abinit-gene-0.0, augustus_masked-scaffold06506-abinit-gene-0.4, g3736, g69727, g50890, g49951, g32665, maker-scaffold00767-augustus-gene-0.24, g76375, maker-scaffold01090-snap-gene-0.40, g16247, g28827
